Organism: Microbacteriaceae bacterium SG E 30 P1, genome GCA_020535405.1 (Actinomycetota); 6 of 16 orthologous groups of one pathway present.

- RpoA, DNA-directed RNA polymerase, alpha subunit/40 kD subunit (COG0202): LH407_05440 (UDF14305.1, 331 aa)
- RpoB, DNA-directed RNA polymerase, beta subunit/140 kD subunit (COG0085): LH407_05705 (UDF14356.1, 1174 aa)
- RpoC, DNA-directed RNA polymerase, beta' subunit/160 kD subunit (COG0086): LH407_05700 (UDF14355.1, 1293 aa)
- RpoD, DNA-directed RNA polymerase, sigma subunit (sigma70/sigma32) (COG0568): LH407_14005 (UDF13253.1, 456 aa)
- RpoE, DNA-directed RNA polymerase specialized sigma subunit, sigma24 family (COG1595): LH407_01160 (UDF13498.1, 312 aa), LH407_01800 (UDF13611.1, 192 aa), LH407_02435 (UDF13732.1, 176 aa), LH407_02640 (UDF13771.1, 206 aa), LH407_04525 (UDF14128.1, 181 aa), LH407_04875 (UDF14197.1, 201 aa), LH407_06620 (UDF14530.1, 810 aa), LH407_07020 (UDF14606.1, 289 aa), LH407_07725 (UDF12058.1, 348 aa), LH407_09390 (UDF12373.1, 182 aa), LH407_11595 (UDF12791.1, 198 aa), LH407_12440 (UDF12954.1, 161 aa), LH407_13565 (UDF13170.1, 295 aa)
- RpoZ, DNA-directed RNA polymerase, subunit K/omega (COG1758): LH407_00215 (UDF13329.1, 85 aa)
Not found in this genome: RpoE (COG3343), RpoEps (COG5503), RpoF (COG1460), RpoN (COG1508), FliA (COG1191), RPB5 (COG2012), RPB7 (COG1095), RPB9 (COG1594), RPB11 (COG1761), RPC10 (COG1996)

Pathway or system: RNA polymerase.
